One subsystem of Path2Models BMID000000140419, a genome-scale metabolic model of Phaeodactylum tricornutum (strain CCAP 1055/1): 4 reactions and 4 genes.
The model assigns no subsystems; reactions are grouped by the KEGG pathway of their KEGG reaction, so a group may be only a fragment of its pathway. Arrows are two-way because the pipeline did not curate directions.

- acetoacetate + succinyl-CoA(5-) <-> acetoacetyl-CoA(4-) + succinate(2-) in the intracellular. succinyl-CoA:acetoacetate CoA-transferase (EC 2.8.3.5), encoded by SKT1.
- CoA + acetoacetyl-CoA(4-) <-> 2 acetyl-CoA(4-) in the intracellular. Acetyl-CoA:acetyl-CoA C-acetyltransferase (EC 2.3.1.16, 2.3.1.9), encoded by PHATRDRAFT_23913.
- H(+) + CoA + (3S)-3-hydroxy-3-methylglutaryl-CoA(5-) <-> acetoacetyl-CoA(4-) + H2O + acetyl-CoA(4-) in the intracellular. acetyl-CoA:acetoacetyl-CoA C-acetyltransferase (thioester-hydrolysing, carboxymethyl-forming) (EC 2.3.3.10, 4.1.3.5), encoded by PHATRDRAFT_16649.
- acetoacetate + acetyl-CoA(4-) <-> (3S)-3-hydroxy-3-methylglutaryl-CoA(5-) in the intracellular. (S)-3-hydroxy-3-methylglutaryl-CoA acetoacetate-lyase (acetyl-CoA-forming) (EC 4.1.3.4), encoded by HCL1.

Subsystem: Synthesis and degradation of ketone bodies